Organism: Spirodela polyrhiza
Source: MapMan bin assignment (MapMan store resource 545)

Genes assigned to this bin (2):
- spipo11g0025100
- spipo2g0083200

MapMan bin: Carbohydrate metabolism > oxidative pentose phosphate pathway > oxidative phase > 6-phosphogluconolactonase
Identifier: 3.9.1.2
Parent bin: Carbohydrate metabolism > oxidative pentose phosphate pathway > oxidative phase
